RNA processing > ribonuclease activities > RNA-dependent RNase P complex > component RPP25/POP6 or RPP20/POP7
Sorghum bicolor, MapMan bin assignment (PLAZA 5.0)

Identifier: 16.6.3.6
Parent bin: RNA processing > ribonuclease activities > RNA-dependent RNase P complex

Genes assigned to this bin (5):
LOC8077605, LOC8070680, LOC8063330, LOC8060512, LOC110434046
